One carbon pool by folate - Bacteroides finegoldii
KEGG pathway bfin00670
Organism: Bacteroides finegoldii (Prokaryotes > Bacteria > Bacteroidota > Bacteroides)
Genes are placed on KEGG's reference pathway by orthology. The organism may not use every step.
Only part of this genome's gene assignments is listed here.
Class: Metabolism > Metabolism of cofactors and vitamins

C1-unit interconversion, prokaryotes (module M00140, complete in this genome):
1. Tetrahydrofolate <=> 5,10-Methylenetetrahydrofolate. 5,10-Methylenetetrahydrofolate + Glycine + H2O <=> Tetrahydrofolate + L-Serine (R00945, EC 2.1.2.1). Catalysed by glycine hydroxymethyltransferase: glyA (BFINE_35680).
2. 5,10-Methylenetetrahydrofolate <=> 5,10-Methenyltetrahydrofolate. 5,10-Methylenetetrahydrofolate + NADP+ <=> 5,10-Methenyltetrahydrofolate + NADPH (R01220, EC 1.5.1.5). Catalysed by methylenetetrahydrofolate dehydrogenase (NADP+) / methenyltetrahydrofolate cyclohydrolase: folD (BFINE_27770).
3. 5,10-Methenyltetrahydrofolate <=> 10-Formyltetrahydrofolate. 5,10-Methenyltetrahydrofolate + H2O <=> 10-Formyltetrahydrofolate + H+ (R01655, EC 3.5.4.9). Catalysed by methylenetetrahydrofolate dehydrogenase (NADP+) / methenyltetrahydrofolate cyclohydrolase: folD.
4. 10-Formyltetrahydrofolate <=> Tetrahydrofolate. Tetrahydrofolate + Formate + ATP <=> ADP + Orthophosphate + 10-Formyltetrahydrofolate (R00943, EC 6.3.4.3). Catalysed by formate--tetrahydrofolate ligase: fhs (BFINE_35670).

Methionine degradation (module M00035, partly present):
1. L-Methionine => S-Adenosyl-L-methionine. Orthophosphate + Diphosphate + S-Adenosyl-L-methionine <=> ATP + L-Methionine + H2O (R00177, EC 2.5.1.6). Catalysed by S-adenosylmethionine synthetase: BFINE_11210.
2. S-Adenosyl-L-methionine => S-Adenosyl-L-homocysteine. S-Adenosyl-L-methionine + DNA cytosine <=> S-Adenosyl-L-homocysteine + 5-Methylcytosine in DNA (R04858, EC 2.1.1.37). Catalysed by DNA (cytosine-5)-methyltransferase 1: BFINE_13120, BFINE_16000.
3. S-Adenosyl-L-homocysteine => L-Homocysteine. S-Adenosyl-L-homocysteine + H2O <=> Adenosine + L-Homocysteine (R00192, EC 3.13.2.1). Catalysed by adenosylhomocysteinase: ahcY (BFINE_15240).
4. L-Serine + L-Homocysteine => L-Cystathionine. Reaction R01290.

Further reactions:
  Tetrahydrofolate <=> 5,10-Methylenetetrahydrofolate. [Protein]-S8-aminomethyldihydrolipoyllysine + Tetrahydrofolate <=> Dihydrolipoylprotein + 5,10-Methylenetetrahydrofolate + Ammonia (R04125, EC 2.1.2.10). Catalysed by glycine cleavage system T protein (aminomethyltransferase): gcvT (BFINE_50760).
  5,10-Methylenetetrahydrofolate <=> Dihydrofolate. dUMP + 5,10-Methylenetetrahydrofolate <=> Dihydrofolate + dTMP (R02101, EC 2.1.1.45). Catalysed by thymidylate synthase: BFINE_56360, BFINE_56690, BFINE_56700.
  Dihydrofolate <=> Tetrahydrofolate. Tetrahydrofolate + NAD+ <=> Dihydrofolate + NADH + H+ (R00936, EC 1.5.1.3). Catalysed by dihydrofolate reductase: BFINE_56710.
  Dihydrofolate <=> Tetrahydrofolate. Tetrahydrofolate + NADP+ <=> Dihydrofolate + NADPH + H+ (R00939, EC 1.5.1.3). Catalysed by dihydrofolate reductase: BFINE_56710.
  5,10-Methenyltetrahydrofolate => Folinic acid. Folinic acid <=> 5,10-Methenyltetrahydrofolate + H2O (R02300, EC 2.1.2.10). Catalysed by glycine cleavage system T protein (aminomethyltransferase): gcvT.
  5,10-Methenyltetrahydrofolate => Tetrahydrofolate. 5'-Phosphoribosylglycinamide + 5,10-Methenyltetrahydrofolate + H2O <=> 5'-Phosphoribosyl-N-formylglycinamide + Tetrahydrofolate (R04326, EC 2.1.2.2). Catalysed by phosphoribosylglycinamide formyltransferase 1: purN (BFINE_06670).
  10-Formyltetrahydrofolate <=> Tetrahydrofolate. 10-Formyltetrahydrofolate + 5'-Phosphoribosylglycinamide <=> Tetrahydrofolate + 5'-Phosphoribosyl-N-formylglycinamide (R04325, EC 2.1.2.2). Catalysed by phosphoribosylglycinamide formyltransferase 1: purN.
  10-Formyltetrahydrofolate <=> Tetrahydrofolate. 10-Formyltetrahydrofolate + 1-(5'-Phosphoribosyl)-5-amino-4-imidazolecarboxamide <=> Tetrahydrofolate + 1-(5'-Phosphoribosyl)-5-formamido-4-imidazolecarboxamide (R04560, EC 2.1.2.3). Catalysed by phosphoribosylaminoimidazolecarboxamide formyltransferase / IMP cyclohydrolase: purH (BFINE_02050).
  Folate => Tetrahydrofolate. Tetrahydrofolate + 2 NAD+ <=> Folate + 2 NADH + 2 H+ (R00937, EC 1.5.1.3). Catalysed by dihydrofolate reductase: BFINE_56710.
  Folate => Tetrahydrofolate. Tetrahydrofolate + 2 NADP+ <=> Folate + 2 NADPH + 2 H+ (R00940, EC 1.5.1.3). Catalysed by dihydrofolate reductase: BFINE_56710.
  Folate <=> Dihydrofolate. Dihydrofolate + NAD+ <=> Folate + NADH + H+ (R02235, EC 1.5.1.3). Catalysed by dihydrofolate reductase: BFINE_56710.
  Folate <=> Dihydrofolate. Dihydrofolate + NADP+ <=> Folate + NADPH + H+ (R02236, EC 1.5.1.3). Catalysed by dihydrofolate reductase: BFINE_56710.

Other genes on the map:
  BFINE_11470: dihydrolipoyl dehydrogenase [K00382; EC 1.8.1.4]
  gcvH (BFINE_17100): glycine cleavage system H protein [K02437]

Modules complete in this genome:
  Tetrahydrofolate biosynthesis, GTP => THF (M00126)
  C1-unit interconversion, prokaryotes (M00140)
